A KEGG organism pathway
Organism: Weissella jogaejeotgali (Prokaryotes > Bacteria > Bacilli > Weissella)
Derived from the reference map by orthology, which does not show that the pathway is active here.
Only part of this genome's gene assignments is listed here.

## Genes
  FOL01_0501: Peptidyl-prolyl cis-trans isomerase [K03767; EC 5.2.1.8]

The pathway described above: Viral life cycle - HIV-1 - Weissella jogaejeotgali
KEGG pathway wjo03250
Class: Genetic Information Processing > Information processing in viruses
